One subsystem of EMBL GEMs Runella zeae DSM 19591, a genome-scale metabolic model of Runella zeae DSM 19591: 4 reactions and 4 genes.
The model file names no subsystems; reactions are grouped by the subsystem or pathway that their identifiers have in BiGG, VMH, KEGG or MetaCyc, so a group may be only a fragment of its pathway.

1. Quinon:iron(III) oxidoreductase
   2 Fe3+ [extracellular space] + Ubiquinol [cytosol] → 2 Fe2+ [extracellular space] + 2 H+ [extracellular space] + Ubiquinone [cytosol]

2. NAD:FAD oxidoreductase
   Flavin adenine dinucleotide reduced + 2 Nicotinamide adenine dinucleotide + Ferredoxin (reduced form 4:2) ⇌ Flavin adenine dinucleotide oxidized + 2 Nicotinamide adenine dinucleotide - reduced + Ferredoxin (oxidized form 4:2)  (cytosol)
   Genes: WP_028666656.1 and WP_028666657.1

3. NADH dehydrogenase
   3 H+ [cytosol] + Nicotinamide adenine dinucleotide - reduced [cytosol] + Ubiquinone [cytosol] → Nicotinamide adenine dinucleotide [cytosol] + 2 H+ [extracellular space] + Ubiquinol [cytosol]
   Genes: WP_028668463.1

4. Succinate dehydrogenase cytochrome b
   Flavin adenine dinucleotide reduced + Ubiquinone → Flavin adenine dinucleotide oxidized + Ubiquinol  (cytosol)
   Genes: WP_028667223.1

Subsystem: Energy Metabolism